Organism: Solanum lycopersicum
Source: MapMan bin assignment (MapMan store resource 539)

Genes assigned to this bin (1):
- Solyc04g057960

MapMan bin: Protein translocation > peroxisome > importomer translocation system > receptor export system > Pex1-Pex6 subcomplex > component Pex1
Identifier: 23.4.1.5.1.1
Parent bin: Protein translocation > peroxisome > importomer translocation system > receptor export system > Pex1-Pex6 subcomplex
